DTTP biosynthesis in Vombatus ursinus

Class: Pyrimidine metabolism. Proteins placed by automatic annotation (unreviewed entries).

Member: thymidylate synthase (EC 2.1.1.45). Genes: LOC114031708 (A0A4X2KNZ5), ENSVURG00010018019.1 (A0A4X2LHT3), LOC114053748 (A0A4X2M1X5)
  dUMP + (6R)-5,10-methylene-5,6,7,8-tetrahydrofolate = 7,8-dihydrofolate + dTMP [RHEA:12104]
Other members. Genes: ENSVURG00010019343.1 (A0A4X2LUS3)
